UDP-alpha-D-xylose biosynthesis in Echinicola soli

Class: Nucleotide-sugar biosynthesis. Proteins placed by automatic annotation (unreviewed entries).

Other members. Genes: FKX85_17880 (A0A514CLW4)
